Organism: Mycobacterium talmoniae. Proteins placed by automatic annotation (unreviewed entries).

Sub-pathway: glycine from L-serine
Step 1 of 1: glycine hydroxymethyltransferase (EC 2.1.2.1). Genes: glyA (BKN37_11775, A0A1S1NEJ5), glyA (BKN37_11765, A0A1S1NJ41)
  (6R)-5,10-methylene-5,6,7,8-tetrahydrofolate + glycine + H2O = (6S)-5,6,7,8-tetrahydrofolate + L-serine [RHEA:15481]

Pathway: glycine biosynthesis (amino-acid biosynthesis) in Mycobacterium talmoniae.
